UDP-N-acetylgalactosamine biosynthesis

Organism: Brassica napus
Source: Plant Reactome R-BNA-1119386; GO: UDP-N-acetylgalactosamine biosynthetic process (GO:0019277)

Inferred computationally, by protein orthology, from the curated rice pathway; names of forms and residue numbers follow that pathway's proteins.

Part of: Secondary metabolism

Steps in order:

Reaction 1: Glucosamine-phosphate N-acetyltransferase
Reaction: Ac-CoA + GlcN6P -> CoA-SH + AcGlcN6P
Compartment: cytosol
Catalyst: Homologues of glucosamine 6-phosphate N-acetyltransferase (LOC_Os09g31310.1), glucosamine 6-phosphate N-acetyltransferase activity (EC 2.3.1.4)
Where:
  Ac-CoA = acetyl-CoA(4-)
  GlcN6P = alpha-D-glucosamine 6-phosphate(1-)
  CoA-SH = coenzyme A(4-)
  AcGlcN6P = N-acetyl-D-glucosamine 6-phosphate(2-)
  Homologues of glucosamine 6-phosphate N-acetyltransferase (LOC_Os09g31310.1) = any of GSBRNA2T00151730001, LOC106372177, LOC106424754, LOC106367166
Leads to: step 2

Reaction 2: Phosphoacetylglucosamine mutase
Reaction: AcGlcN6P -> AcGlcN1P
Compartment: cytosol
Catalyst: Homologues of phosphoacetylglucosamine mutase (LOC_OS07G09720.1), phosphoacetylglucosamine mutase activity (EC 5.4.2.3)
Where:
  AcGlcN1P = N-acetyl-alpha-D-glucosamine 1-phosphate(2-)
  Homologues of phosphoacetylglucosamine mutase (LOC_OS07G09720.1) = any of GSBRNA2T00130214001, GSBRNA2T00032679001, GSBRNA2T00140674001, GSBRNA2T00065929001

Genes (8): GSBRNA2T00032679001, GSBRNA2T00065929001, GSBRNA2T00130214001, GSBRNA2T00140674001, GSBRNA2T00151730001, LOC106367166, LOC106372177, LOC106424754